Taste transduction - Rhinolophus ferrumequinum (greater horseshoe bat)
KEGG pathway rfq04742
Organism: Rhinolophus ferrumequinum (greater horseshoe bat) (Eukaryotes > Animals > Mammals > Chiroptera)
Derived from the reference map by orthology, which does not show that the pathway is active here.
Class: Organismal Systems > Sensory system

## Interactions and regulation (reference wiring, genes placed by orthology)
- Key: -> activation, -| inhibition, => induced expression, =| repressed expression, --- binding, -+- dissociation, ..> indirect effect, -/- lost interaction, ... state change.
- Saccharin sodium anhydrous/Acesulfame potassium (NF)/Cyclamate -> the complex of TAS1R3 + TAS1R2
- the complex of TAS1R3 + TAS1R2 -> GNAT3/GNB3/GNG13
- GNAT3/GNB3/GNG13 -> PLCB1 group (PLCB1, PLCB4, PLCB2, PLCB3); PDE1C/PDE1A/PDE1B
- PLCB1 group -> D-myo-Inositol 1,4,5-trisphosphate
- D-myo-Inositol 1,4,5-trisphosphate -> ITPR3
- Sucrose/D-Fructose/D-Glucose -> the complex of TAS1R3 + TAS1R2
- D-Phenylalanine/D-Alanine/D-Serine -> the complex of TAS1R3 + TAS1R2
- ADCY4/ADCY6/ADCY8 -> 3',5'-Cyclic AMP
- 3',5'-Cyclic AMP -> PRKACB/PRKACA
- TAS1R2 --- TAS1R3
- Calcium cation -> TRPM5
- GMP -> GRM1/GRM4; TAS1R3
- TAS1R3 -> GNAT3/GNB3/GNG13
- IMP -> GRM1/GRM4; TAS1R3
- L-Glutamate -> GRM1/GRM4; TAS1R3
- Acetylcholine -> CHRM3
- ATP -> P2RX2; P2RX3; P2RY1; P2RY4
- Hydrochloric acid -> PKD2L1
- Citrate -> PKD2L1
- (S)-Malate -> PKD2L1
- 4-Aminobutanoate -> GABBR1/GABBR2; GABRA1 group (GABRA1, GABRA6, GABRA5, GABRA2, GABRA4, GABRA3)
- Serotonin -> HTR1B group (HTR1B, HTR1E, HTR1A, HTR1D, HTR1F)
- Serotonin -> HTR3B (binding/association)

## Genes
- ENTPD2 (117031480): adenosinetriphosphatase [K01509; EC 3.6.1.-]
- CHRM3 (117018403): muscarinic acetylcholine receptor M3 [K04131]
- HTR1B (117020315): 5-hydroxytryptamine receptor 1B [K04153]
- HTR1E (117020360): 5-hydroxytryptamine receptor 1E [K04153]
- HTR1A (117024505): 5-hydroxytryptamine receptor 1A [K04153]
- HTR1D (117026579): 5-hydroxytryptamine receptor 1D [K04153]
- HTR1F (117038678): 5-hydroxytryptamine receptor 1F [K04153]
- P2RY1 (117038353): P2Y purinoceptor 1 [K04270]
- P2RY4 (117026511): P2Y purinoceptor 4 [K04271]
- CACNA1A (117037598): voltage-dependent P/Q-type calcium channel subunit alpha-1A isoform X1 [K04344]
- PRKACB (117027001): cAMP-dependent protein kinase catalytic subunit beta isoform X1 [K04345; EC 2.7.11.11]
- PRKACA (117037860): cAMP-dependent protein kinase catalytic subunit alpha [K04345; EC 2.7.11.11]
- GNG13 (117019395): guanine nucleotide-binding protein G(I)/G(S)/G(O) subunit gamma-13 [K04547]
- GRM1 (117020443): metabotropic glutamate receptor 1 isoform X1 [K04603]
- GRM4 (117019399): metabotropic glutamate receptor 4 isoform X1 [K04607]
- GABBR1 (117020159): gamma-aminobutyric acid type B receptor subunit 1 [K04615]
- GABBR2 (117032281): gamma-aminobutyric acid type B receptor subunit 2 [K04615]
- TAS1R2 (117027829): taste receptor type 1 member 2 [K04625]
- TAS1R3 (117026746): taste receptor type 1 member 3 [K04626]
- HTR3B (117030536): LOW QUALITY PROTEIN: 5-hydroxytryptamine receptor 3B [K04819]
- SCNN1A (117028185): amiloride-sensitive sodium channel subunit alpha isoform X1 [K04824]
- SCNN1B (117019844): amiloride-sensitive sodium channel subunit beta [K04825]
- SCNN1G (117019392): amiloride-sensitive sodium channel subunit gamma [K04827]
- ASIC2 (117013753): acid-sensing ion channel 2 [K04828]
- 117025712: voltage-gated sodium channel type II alpha [K04834]
- SCN3A (117026096): voltage-gated sodium channel type III alpha [K04836]
- SCN9A (117026206): voltage-gated sodium channel type IX alpha [K04841]
- CACNA1C (117029264): voltage-dependent L-type calcium channel subunit alpha-1C isoform X1 [K04850]
- KCNK5 (117020075): potassium channel subfamily K member 5 [K04916]
- HCN4 (117022829): potassium/sodium hyperpolarization-activated cyclic nucleotide-gated channel 4 [K04957]
- ITPR3 (117020871): inositol 1,4,5-trisphosphate receptor type 3 [K04960]
- TRPM5 (117031290): transient receptor potential cation channel subfamily M member 5 [K04980]
- PKD2L1 (117036106): polycystin 2L1 [K04990]
- GABRA1 (117016911): gamma-aminobutyric acid receptor subunit alpha-1 [K05175]
- GABRA6 (117016920): gamma-aminobutyric acid receptor subunit alpha-6 [K05175]
- GABRA5 (117018735): gamma-aminobutyric acid receptor subunit alpha-5 isoform X1 [K05175]
- GABRA2 (117022643): gamma-aminobutyric acid receptor subunit alpha-2 isoform X1 [K05175]
- GABRA4 (117022658): gamma-aminobutyric acid receptor subunit alpha-4 isoform X1 [K05175]
- GABRA3 (117037793): gamma-aminobutyric acid receptor subunit alpha-3 isoform X2 [K05175]
- P2RX2 (117017541): P2X purinoceptor 2 isoform X1 [K05216]
- P2RX3 (117031100): P2X purinoceptor 3 [K05217]
- PLCB1 (117015870): 1-phosphatidylinositol 4,5-bisphosphate phosphodiesterase beta-1 isoform X1 [K05858; EC 3.1.4.11]
- PLCB4 (117015942): 1-phosphatidylinositol 4,5-bisphosphate phosphodiesterase beta-4 isoform X1 [K05858; EC 3.1.4.11]
- PLCB2 (117024110): 1-phosphatidylinositol 4,5-bisphosphate phosphodiesterase beta-2 [K05858; EC 3.1.4.11]
- PLCB3 (117030619): 1-phosphatidylinositol 4,5-bisphosphate phosphodiesterase beta-3 [K05858; EC 3.1.4.11]
- GNB3 (117028938): guanine nucleotide-binding protein G(I)/G(S)/G(T) subunit beta-3 [K07825]
- ADCY4 (117024169): adenylate cyclase type 4 isoform X1 [K08044; EC 4.6.1.1]
- ADCY6 (117028303): adenylate cyclase type 6 [K08046; EC 4.6.1.1]
- ADCY8 (117033942): adenylate cyclase type 8 isoform X1 [K08048; EC 4.6.1.1]
- TAS2R3 (117017970): taste receptor type 2 [K08474]
- TAS2R60 (117017985): taste receptor type 2 [K08474]
- TAS2R40 (117017986): taste receptor type 2 [K08474]
- TAS2R38 (117018016): taste receptor type 2 [K08474]
- TAS2R41 (117018035): taste receptor type 2 [K08474]
- TAS2R16 (117018079): taste receptor type 2 [K08474]
- TAS2R4 (117018244): taste receptor type 2 [K08474]
- TAS2R5 (117018245): taste receptor type 2 [K08474]
- TAS2R1 (117024546): taste receptor type 2 [K08474]
- 117028044: taste receptor type 2 [K08474]
- TAS2R7 (117028071): taste receptor type 2 [K08474]
- 117028127: taste receptor type 2 [K08474]
- 117028723: taste receptor type 2 [K08474]
- TAS2R9 (117028764): taste receptor type 2 [K08474]
- TAS2R10 (117028765): taste receptor type 2 [K08474]
- 117028925: taste receptor type 2 [K08474]
- 117028970: taste receptor type 2 [K08474]
- TAS2R8 (117029234): taste receptor type 2 [K08474]
- PDE1C (117012389): calcium/calmodulin-dependent 3',5'-cyclic nucleotide phosphodiesterase 1C isoform X1 [K13755; EC 3.1.4.17]
- PDE1A (117026129): calcium/calmodulin-dependent 3',5'-cyclic nucleotide phosphodiesterase 1A isoform X1 [K13755; EC 3.1.4.17]
- PDE1B (117028618): calcium/calmodulin-dependent 3',5'-cyclic nucleotide phosphodiesterase 1B isoform X1 [K13755; EC 3.1.4.17]
- GNAT3 (117012185): guanine nucleotide-binding protein G(t) subunit alpha 3 [K19729]
